Phosphotransferase system (PTS) - Vagococcus hydrophili
KEGG pathway vhy02060
Organism: Vagococcus hydrophili (Prokaryotes > Bacteria > Bacilli > Vagococcus)
The steps and any description are KEGG's general ones. This genome's genes are matched to them by orthology.
Class: Environmental Information Processing > Membrane transport

[Interactions and regulation (reference wiring, genes placed by orthology)]
  ptsP activates G7082_01970 [ptsH] by phosphorylation.
  G7082_01970 [ptsH] activates G7082_14025 [crr], the complex of G7082_11260 [malX] + G7082_14025 [crr], G7082_01530 [scrA]/G7082_04050 [scrA], G7082_01650 [bglF] group (G7082_01650 [bglF], G7082_08475 [bglF], G7082_09255 [bglF], G7082_09285 [bglF], G7082_09695 [bglF]), the complex of treP + G7082_14025 [crr], the complex of celB/G7082_01750 [celB] + G7082_01515 [celA] group (G7082_01515 [celA], G7082_02325 [celA], G7082_04720 [celA], G7082_05820 [celA]) + G7082_02320 [celC]/G7082_05810 [celC], the complex of G7082_01580 [manZ]/G7082_11435 [manZ] + G7082_01585 [manY]/G7082_11430 [manY] + manX/G7082_11420 [manXa]/G7082_01595 [manX], G7082_10855 [srlB], the complex of G7082_00880 [ulaA] + G7082_00885 [ulaC] + G7082_00875 [ulaB] and G7082_11425 [gfrB] by phosphorylation.
  G7082_14025 [crr] is linked to D-Glucose 6-phosphate (relation type not given).
  The complex of G7082_01580 [manZ]/G7082_11435 [manZ] + G7082_01585 [manY]/G7082_11430 [manY] + manX/G7082_11420 [manXa]/G7082_01595 [manX] is linked to D-Mannose 6-phosphate (relation type not given).
  The complex of G7082_11260 [malX] + G7082_14025 [crr] is linked to Maltose 6'-phosphate/D-Glucose 6-phosphate (relation type not given).
  G7082_11425 [gfrB] is linked to Fructoselysine 6-phosphate/Glucoselysine-6-phosphate (relation type not given).
  G7082_01650 [bglF] group is linked to Arbutin 6-phosphate/Salicin 6-phosphate (relation type not given).
  G7082_01530 [scrA]/G7082_04050 [scrA] is linked to Sucrose 6-phosphate (relation type not given).
  G7082_14025 [crr] is linked to Arbutin 6-phosphate/Salicin 6-phosphate/6-Phospho-beta-D-glucosyl-(1,4)-D-glucose (relation type not given).
  G7082_14025 [crr] is linked to N-Acetylmuramic acid 6-phosphate (relation type not given).
  The complex of treP + G7082_14025 [crr] is linked to alpha,alpha'-Trehalose 6-phosphate (relation type not given).
  G7082_10855 [srlB] is linked to Sorbitol 6-phosphate (relation type not given).
  The complex of G7082_00880 [ulaA] + G7082_00885 [ulaC] + G7082_00875 [ulaB] is linked to L-Ascorbate 6-phosphate (relation type not given).
  The complex of celB/G7082_01750 [celB] + G7082_01515 [celA] group + G7082_02320 [celC]/G7082_05810 [celC] is linked to N,N'-Diacetylchitobiose 6'-phosphate/6-Phospho-beta-D-glucosyl-(1,4)-D-glucose (relation type not given).
  G7082_01970 [ptsH] activates G7082_04110 [fruA] by phosphorylation.
  D-Glucose is linked to G7082_14025 [crr] (relation type not given).
  D-Mannose is linked to the complex of G7082_01580 [manZ]/G7082_11435 [manZ] + G7082_01585 [manY]/G7082_11430 [manY] + manX/G7082_11420 [manXa]/G7082_01595 [manX] (relation type not given).
  pfkB is linked to beta-D-Fructose 1,6-bisphosphate (relation type not given).
  Maltose/D-Glucose is linked to the complex of G7082_11260 [malX] + G7082_14025 [crr] (relation type not given).
  Fructoselysine/Glucoselysine is linked to G7082_11425 [gfrB] (relation type not given).
  Sucrose is linked to G7082_01530 [scrA]/G7082_04050 [scrA] (relation type not given).
  Arbutin/Salicin is linked to G7082_01650 [bglF] group (relation type not given).
  Arbutin/Salicin/Cellobiose is linked to G7082_14025 [crr] (relation type not given).
  alpha,alpha-Trehalose is linked to the complex of treP + G7082_14025 [crr] (relation type not given).
  N-Acetylmuramate is linked to G7082_14025 [crr] (relation type not given).
  D-Sorbitol is linked to G7082_10855 [srlB] (relation type not given).
  Ascorbate is linked to the complex of G7082_00880 [ulaA] + G7082_00885 [ulaC] + G7082_00875 [ulaB] (relation type not given).
  Cellobiose/Chitobiose is linked to the complex of celB/G7082_01750 [celB] + G7082_01515 [celA] group + G7082_02320 [celC]/G7082_05810 [celC] (relation type not given).

[Genes]
  ptsP (G7082_01965): phosphoenolpyruvate--protein phosphotransferase [K08483; EC 2.7.3.9]
  G7082_01970: phosphocarrier protein HPr [K02784]
  G7082_14025: PTS glucose transporter subunit IIA [K02777; EC 2.7.1.-]
  G7082_11260: PTS transporter subunit EIIC [K02791; EC 2.7.1.199, 2.7.1.208]
  G7082_01765: PTS transporter subunit EIIC [K20108; EC 2.7.1.208]
  G7082_01530: PTS beta-glucoside transporter subunit IIBCA [K02810; EC 2.7.1.211]
  G7082_04050: PTS transporter subunit EIIC [K02810; EC 2.7.1.211]
  G7082_01650: PTS transporter subunit EIIC [K02757; EC 2.7.1.-]
  G7082_08475: PTS transporter subunit EIIC [K02757; EC 2.7.1.-]
  G7082_09255: PTS transporter subunit EIIC [K02757; EC 2.7.1.-]
  G7082_09285: PTS transporter subunit EIIC [K02757; EC 2.7.1.-]
  G7082_09695: PTS transporter subunit EIIC [K02757; EC 2.7.1.-]
  G7082_06095: PTS transporter subunit EIIC [K02750; EC 2.7.1.208, 2.7.1.-]
  treP (G7082_10010): PTS system trehalose-specific EIIBC component [K02819; EC 2.7.1.201]
  G7082_02320: PTS lactose/cellobiose transporter subunit IIA [K02759; EC 2.7.1.196, 2.7.1.205]
  G7082_05810: PTS cellobiose transporter subunit IIA [K02759; EC 2.7.1.196, 2.7.1.205]
  G7082_01515: PTS sugar transporter subunit IIB [K02760; EC 2.7.1.196, 2.7.1.205]
  G7082_02325: PTS sugar transporter subunit IIB [K02760; EC 2.7.1.196, 2.7.1.205]
  G7082_04720: PTS cellobiose transporter subunit IIC [K02760; EC 2.7.1.196, 2.7.1.205]
  G7082_05820: PTS cellobiose transporter subunit IIB [K02760; EC 2.7.1.196, 2.7.1.205]
  celB (G7082_01520): PTS cellobiose transporter subunit IIC [K02761]
  G7082_01750: PTS sugar transporter subunit IIC [K02761]
  celB (G7082_05800): PTS cellobiose transporter subunit IIC [K02761]
  G7082_11420: PTS mannose transporter subunit IIA [K02793; EC 2.7.1.191]
  manX (G7082_01590): PTS mannose transporter subunit IIAB [K02794; EC 2.7.1.191]
  G7082_01595: PTS transporter subunit IIB [K02794; EC 2.7.1.191]
  G7082_01585: PTS mannose/fructose/sorbose transporter subunit IIC [K02795]
  G7082_11430: PTS mannose/fructose/sorbose/N-acetylgalactosamine transporter subunit IIC [K02795]
  G7082_01580: PTS mannose/fructose/sorbose transporter family subunit IID [K02796]
  G7082_11435: PTS mannose/fructose/sorbose transporter family subunit IID [K02796]
  G7082_11425: PTS sugar transporter subunit IIB [K19507; EC 2.7.1.-]
  G7082_10855: PTS glucitol/sorbitol transporter subunit IIA [K02781; EC 2.7.1.198]
  G7082_00885: PTS sugar transporter subunit IIA [K02821; EC 2.7.1.194]
  G7082_00875: PTS sugar transporter subunit IIB [K02822; EC 2.7.1.194]
  G7082_00880: PTS ascorbate transporter subunit IIC [K03475]
  G7082_04110: PTS transporter subunit EIIA [K02770; EC 2.7.1.202]
  pfkB (G7082_04115): 1-phosphofructokinase [K00882; EC 2.7.1.56]
